# Cobalamin transport and metabolism - Corynebacterium kroppenstedtii
KEGG pathway ckp04980
Organism: Corynebacterium kroppenstedtii (Prokaryotes > Bacteria > Actinomycetota > Corynebacterium)
Projected from a reference pathway through KEGG orthologs, so not all of it need apply to this organism.
Class: Organismal Systems > Digestive system

## Interactions and regulation (reference wiring, genes placed by orthology)
- Key: -> activation, -| inhibition, => induced expression, =| repressed expression, --- binding, -+- dissociation, ..> indirect effect, -/- lost interaction, ... state change.
- ckrop_0423 [MMAB] -> Cob(II)alamin (binding/association)
- Cobamide coenzyme -> mcmB/mcmA
- Cobamide coenzyme --- ckrop_0927 [MMAA]
- ckrop_0927 [MMAA] --- mcmB/mcmA

## Genes
- ckrop_0423: hypothetical protein [K00798; EC 2.5.1.17]
- ckrop_0927: putative transport system kinase [K07588; EC 3.6.5.-]
- mcmB (ckrop_0928): methylmalonyl-CoA mutase, large subunit [K01847; EC 5.4.99.2]
- mcmA (ckrop_0929): methylmalonyl-CoA mutase, small subunit [K01847; EC 5.4.99.2]
- metH (ckrop_0919): 5-methyltetrahydrofolate--homocysteinemethyltransferase [K00548; EC 2.1.1.13]
